Organism: Heterocephalus glaber
Source: Rat Genome Database Pathway Ontology annotations
Evidence codes: ISO sequence orthology

Genes annotated directly (1):
- Slc6a4 (solute carrier family 6 member 4): ISO PMID:19747920

Pathway: pathogenic Escherichia coli infection pathway
The pathogenic Escherichia coli strains EPEC and EHEC (enteropathogenic and enterohemorrhagic E. coli, respectively) can cause severe food poisoning in humans. The non-pathogenic strains are part of the gut normal flora with beneficial contributions for the host.
Identifier: PW:0001041
Synonyms: pathogenic E. coli infection pathway
Parent terms: is a infectious disease pathway
